Organism: Coffea canephora
Source: MapMan bin assignment (PLAZA 5.0)

Genes assigned to this bin (1):
- Cc06_g17680

MapMan bin: Protein biosynthesis > organelle machinery > mitochondrial ribosome > mitochondrial ribosome-associated proteins > ribosome biogenesis GTPase (SIN2)
Identifier: 17.7.1.3.3
Parent bin: Protein biosynthesis > organelle machinery > mitochondrial ribosome > mitochondrial ribosome-associated proteins
